# Nbea
Organism: Mus musculus (translated from human by orthology)
Evidence: text mining, prediction, high-throughput screens or automatic expansion of pathway diagrams; not curated as such by hand
Identifier: Q9EPN1
Protein name: Neurobeachin

Text-mined or predicted regulation:
1. Transcription factors without a cited paper, each regulates transcription of Nbea: Arnt, Nanog [HOCOMOCO, ReMap, DoRothEA confidence C]; Cebpa, Ctcf, E2f1, Esr1, Gata2, Hnf4a, Prdm14, Stat1, Tal1, Tfap2c [PAZAR, DoRothEA confidence D]; Foxa1, Sox2 [PAZAR, ReMap, DoRothEA confidence B]; Gata3 [JASPAR, PAZAR, DoRothEA confidence C]; Mafk, Pdx1, Sox11 [ReMap, DoRothEA confidence D]; Mitf [ARACNe-GTEx, PAZAR, DoRothEA confidence D]; Otx2 [JASPAR, ReMap, DoRothEA confidence C]; Spi1, Tp53 [HOCOMOCO, PAZAR, DoRothEA confidence C]